Hydrogen sulfide biosynthesis in Nitrosomonas ureae

Class: Sulfur metabolism. Proteins placed by automatic annotation (unreviewed entries).

Sub-pathway: sulfite from sulfate
Step 1 of 3: sulfate adenylyltransferase (EC 2.7.7.4). Genes: cysD (SAMN05216406_11127, A0A0S3AMQ1)
  sulfate + ATP + H(+) = adenosine 5'-phosphosulfate + diphosphate [RHEA:18133]
Step 1 of 3: sulfate adenylyltransferase (EC 2.7.7.4); adenylyl-sulfate kinase (EC 2.7.1.25). Genes: cysC (SAMN05216406_11126, A0A0S3AM84)
  sulfate + ATP + H(+) = adenosine 5'-phosphosulfate + diphosphate [RHEA:18133]
  adenosine 5'-phosphosulfate + ATP = 3'-phosphoadenylyl sulfate + ADP + H(+) [RHEA:24152]
